Organism: Edwardsiella tarda ATCC 23685
Category: Metabolite Pathway / Metabolic
Propagated by homology from SMP0002114

Summary
Escherichia coli can utilize the monosaccharide D-ribose as the sole source of carbon and energy for the cell. A high-affinity ABC transport system transports D-ribose into the cell as unphosphorylated beta-D-ribopyranose. Ribose pyranase converts between the furanose and pyranose forms of beta-D-ribose. D-ribofuranose converts between the alpha and beta anomers quickly and spontaneously. Ribokinase converts D-ribose to the pentose phosphate pathway intermediate, D-ribose 5-phosphate, which can enter the central metabolism pathways to meet the cells needs.

Reactions among these elements
1. β-D-ribofuranose <=> D-Ribose
2. D-Ribose + Adenosine triphosphate => D-Ribose 5-phosphate + Adenosine diphosphate; enzyme: Ribokinase, ribokinase

Compounds and other labels in the diagram
Adenosine diphosphate; Adenosine triphosphate; Amino acid; D-Ribose; D-Ribose 5-phosphate; Hydrogen Ion; Phosphate; Protein; Water; β-D-ribofuranose; β-D-Ribopyranose

Pathway: Ribose Degradation (SMP0335245, PW340980)